# Lipid metabolism > lipid degradation > phospholipase activities > phospholipase C activities > phospholipase C (nPLC)

Organism: Olea europaea
Source: MapMan bin assignment (PLAZA 5.0)

Genes assigned to this bin (5):
Oeu037703.1, Oeu009386.1, Oeu041527.1, Oeu025905.1, Oeu032764.1

Identifier: 5.7.2.3.1
Parent bin: Lipid metabolism > lipid degradation > phospholipase activities > phospholipase C activities
